Nucleotide metabolism > purines
Chlamydomonas reinhardtii, MapMan bin assignment (PLAZA 5.0)

Identifier: 6.1
Parent bin: Nucleotide metabolism
Child terms with annotated genes: Nucleotide metabolism > purines > ribonucleotide (RN) anabolism (11); Nucleotide metabolism > purines > GMP biosynthesis (4); Nucleotide metabolism > purines > salvage pathway (4); Nucleotide metabolism > purines > phosphotransfers (7); Nucleotide metabolism > purines > catabolism (8); Nucleotide metabolism > purines > extracellular ATP (3)

Nucleotide metabolism > purines > ribonucleotide (RN) anabolism (11):
- CHLRE_03g202113v5 (phosphoribosylaminoimidazolesuccinocarboxamide synthase)
- CHLRE_05g234638v5 (uncharacterized protein)
- CHLRE_07g318750v5 (uncharacterized protein)
- CHLRE_08g364800v5 (uncharacterized protein)
- CHLRE_12g503300v5 (uncharacterized protein)
- CHLRE_12g537581v5 (uncharacterized protein)
- CHLRE_12g550700v5 (uncharacterized protein)
- CHLRE_13g565321v5 (uncharacterized protein)
- CHLRE_13g565450v5 (uncharacterized protein)
- CHLRE_17g734100v5 (uncharacterized protein)
- CHLRE_18g749497v5 (uncharacterized protein)

Nucleotide metabolism > purines > GMP biosynthesis (4):
- CHLRE_02g092900v5 (uncharacterized protein)
- CHLRE_03g161000v5 (uncharacterized protein)
- CHLRE_12g531700v5 (uncharacterized protein)
- CHLRE_14g614300v5 (IMP dehydrogenase)

Nucleotide metabolism > purines > salvage pathway (4):
- CHLRE_03g204601v5 (uncharacterized protein)
- CHLRE_08g358900v5 (uncharacterized protein)
- CHLRE_17g704850v5 (adenine phosphoribosyltransferase)
- CHLRE_17g708100v5 (hypoxanthine phosphoribosyltransferase)

Nucleotide metabolism > purines > phosphotransfers (7):
- CHLRE_12g494850v5 (uncharacterized protein)
- CHLRE_12g557600v5 (uncharacterized protein)
- CHLRE_08g377350v5 (uncharacterized protein)
- CHLRE_08g377100v5 (uncharacterized protein)
- CHLRE_12g519950v5 (uncharacterized protein)
- CHLRE_09g394102v5 (uncharacterized protein)
- CHLRE_02g084950v5 (uncharacterized protein)

Nucleotide metabolism > purines > catabolism (8):
CHLRE_13g592050v5 CHLRE_12g504950v5 CHLRE_17g735950v5 CHLRE_06g276700v5 CHLRE_06g290000v5 CHLRE_12g545101v5 CHLRE_10g456900v5 CHLRE_13g580700v5

Nucleotide metabolism > purines > extracellular ATP (3):
CHLRE_03g184800v5, CHLRE_06g260700v5, CHLRE_10g448450v5
